Organism: Callithrix jacchus

Ligands in cell-cell communication lists:
1. AGRN: listed by ConnectomeDB2025; inferred from the human pair; PMID 18848351
2. APOE: listed by ConnectomeDB2025; inferred from the human pair; PMID 17889837
3. APP: listed by ConnectomeDB2025; inferred from the human pair; PMID 23986861
4. DKK1: listed by ConnectomeDB2025; inferred from the human pair; PMID 19936252
5. SOSTDC1: listed by ConnectomeDB2025; inferred from the human pair; PMID 19116665

Receptor: LRP4